A KEGG organism pathway
Organism: Heyndrickxia oleronia (Prokaryotes > Bacteria > Bacilli > Heyndrickxia)
Genes are placed on KEGG's reference pathway by orthology. The organism may not use every step.

Reaction sequence 1 (genes listed for only part of it)
Step 1: Acetyl-CoA <=> Acetoacetyl-CoA. 2 Acetyl-CoA <=> CoA + Acetoacetyl-CoA (R00238, EC 2.3.1.9). Catalysed by acetyl-CoA C-acetyltransferase: I5818_09965, I5818_14540, I5818_24655.
Step 2: Acetoacetyl-CoA + Acetyl-CoA => (S)-3-Hydroxy-3-methylglutaryl-CoA. Reaction R01978. No gene is listed for this step.
Step 3: (S)-3-Hydroxy-3-methylglutaryl-CoA => Acetoacetate + Acetyl-CoA. (S)-3-Hydroxy-3-methylglutaryl-CoA <=> Acetyl-CoA + Acetoacetate (R01360, EC 4.1.3.4). Catalysed by hydroxymethylglutaryl-CoA lyase: I5818_09950.
Step 4: Acetoacetate <=> (R)-3-Hydroxybutanoate. Reaction R01361. No gene is listed for this step.
Step 5: From the product of step 3: Acetoacetate => Acetone. Acetoacetate <=> Acetone + CO2 (R01366, EC 4.1.1.4). Catalysed by acetoacetate decarboxylase: I5818_14270.

Further reactions
* Succinate semialdehyde => Succinate. Succinate semialdehyde + NAD+ + H2O <=> Succinate + NADH + H+ (R00713, EC 1.2.1.16). Catalysed by succinate-semialdehyde dehydrogenase / glutarate-semialdehyde dehydrogenase: I5818_03885, I5818_18140.
* Succinate semialdehyde => Succinate. Succinate semialdehyde + NADP+ + H2O <=> Succinate + NADPH + H+ (R00714, EC 1.2.1.16, 1.2.1.79). Catalysed by succinate-semialdehyde dehydrogenase / glutarate-semialdehyde dehydrogenase: I5818_03885, I5818_18140.
* Succinate <=> Fumarate. Quinone + Succinate <=> Hydroquinone + Fumarate (R02164, EC 1.3.5.1). Catalysed by succinate dehydrogenase flavoprotein subunit: sdhA (I5818_08485); succinate dehydrogenase iron-sulfur subunit: sdhB (I5818_08490); succinate dehydrogenase cytochrome b subunit: I5818_08480.
* Pyruvate => (S)-2-Acetolactate. (S)-2-Acetolactate + CO2 <=> 2 Pyruvate (R00226, EC 2.2.1.6). Catalysed by acetolactate synthase I/II/III large subunit: I5818_04050, ilvB (I5818_19965), I5818_20005, I5818_22170; acetolactate synthase I/III small subunit: ilvN (I5818_19960).
* (R)-Acetoin <=> (R,R)-Butane-2,3-diol. (R,R)-Butane-2,3-diol + NAD+ <=> (R)-Acetoin + NADH + H+ (R02946, EC 1.1.1.4). Catalysed by (R,R)-butanediol dehydrogenase / meso-butanediol dehydrogenase / diacetyl reductase: I5818_03510, I5818_04390.
* Diacetyl => (R)-Acetoin. (R)-Acetoin + NAD+ <=> Diacetyl + NADH + H+ (R02855, EC 1.1.1.303). Catalysed by (R,R)-butanediol dehydrogenase / meso-butanediol dehydrogenase / diacetyl reductase: I5818_03510, I5818_04390.
* Butanoyl-CoA <=> Butanoylphosphate. Butanoyl-CoA + Orthophosphate <=> CoA + Butanoylphosphate (R01174, EC 2.3.1.19). Catalysed by phosphate butyryltransferase: yqiS (I5818_09740).
* Butanoyl-CoA => Crotonoyl-CoA. Butanoyl-CoA + FAD <=> FADH2 + Crotonoyl-CoA (R01175, EC 1.3.8.1). Catalysed by butyryl-CoA dehydrogenase: I5818_24640.
* Butanoic acid <=> Butanoylphosphate. ATP + Butanoic acid <=> ADP + Butanoylphosphate (R01688, EC 2.7.2.7). Catalysed by butyrate kinase: I5818_09750.
* Crotonoyl-CoA <=> (S)-3-Hydroxybutanoyl-CoA. (S)-3-Hydroxybutanoyl-CoA <=> Crotonoyl-CoA + H2O (R03026, EC 4.2.1.150, 4.2.1.17). Catalysed by enoyl-CoA hydratase: I5818_18815; short-chain-enoyl-CoA hydratase: I5818_17620.
* (S)-3-Hydroxybutanoyl-CoA <=> Acetoacetyl-CoA. (S)-3-Hydroxybutanoyl-CoA + NAD+ <=> Acetoacetyl-CoA + NADH + H+ (R01975, EC 1.1.1.35). Catalysed by 3-hydroxyacyl-CoA dehydrogenase: I5818_01225; 3-hydroxyacyl-CoA dehydrogenase: I5818_07005.
* (S)-3-Hydroxybutanoyl-CoA <=> Acetoacetyl-CoA. (S)-3-Hydroxybutanoyl-CoA + NADP+ <=> Acetoacetyl-CoA + NADPH + H+ (R01976, EC 1.1.1.157). Catalysed by 3-hydroxybutyryl-CoA dehydrogenase: I5818_18805, I5818_24650.
* (R)-3-Hydroxybutanoyl-CoA <=> Crotonoyl-CoA. (R)-3-Hydroxybutanoyl-CoA <=> Crotonoyl-CoA + H2O (R03027, EC 4.2.1.55). Catalysed by 3-hydroxybutyryl-CoA dehydratase: I5818_08265, I5818_19470.
* (R)-3-Hydroxybutanoyl-CoA <=> Poly-beta-hydroxybutyrate. n (R)-3-Hydroxybutanoyl-CoA <=> Poly-beta-hydroxybutyrate + n CoA (R04254, EC 2.3.1.304). Catalysed by poly[(R)-3-hydroxyalkanoate] polymerase subunit PhaC: I5818_21180.
* Succinyl-CoA <=> Succinate. Succinyl-CoA + Acetate <=> Acetyl-CoA + Succinate (R10343, EC 2.8.3.18). Catalysed by succinyl-CoA:acetate CoA-transferase: I5818_25035.
* meso-2,3-Butanediol <=> (S)-Acetoin. meso-2,3-Butanediol + NAD+ <=> (S)-Acetoin + NADH + H+ (R10504, EC 1.1.1.-). Catalysed by (R,R)-butanediol dehydrogenase / meso-butanediol dehydrogenase / diacetyl reductase: I5818_03510, I5818_04390.

Other genes on the map
* I5818_09970: CoA transferase subunit
* I5818_09975: CoA transferase subunit

The pathway described above: Butanoate metabolism - Heyndrickxia oleronia
KEGG pathway bou00650
Class: Metabolism > Carbohydrate metabolism
